Pathway: Purine metabolism - Pseudodesulfovibrio cashew
KEGG pathway psel00230
Organism: Pseudodesulfovibrio cashew (Prokaryotes > Bacteria > Thermodesulfobacteriota > Pseudodesulfovibrio)
Derived from the reference map by orthology, which does not show that the pathway is active here.
Class: Metabolism > Nucleotide metabolism

Guanine ribonucleotide biosynthesis, IMP => GDP,GTP (module M00050, complete in this genome):
(1) IMP => Xanthosine 5'-phosphate. IMP + NAD+ + H2O <=> Xanthosine 5'-phosphate + NADH + H+ (R01130, EC 1.1.1.205). Catalysed by IMP dehydrogenase: guaB (GM415_16800).
(2) Xanthosine 5'-phosphate => GMP. ATP + Xanthosine 5'-phosphate + Ammonia <=> AMP + Diphosphate + GMP (R01230, EC 6.3.5.2). Catalysed by GMP synthase (glutamine-hydrolysing): GM415_06895, guaA (GM415_16795). Alternatively: ATP + Xanthosine 5'-phosphate + L-Glutamine + H2O <=> AMP + Diphosphate + GMP + L-Glutamate (R01231, EC 6.3.5.2). Catalysed by GMP synthase (glutamine-hydrolysing): GM415_06895, guaA.
(3) GMP <=> GDP. ATP + GMP <=> ADP + GDP (R00332, EC 2.7.4.8). Catalysed by guanylate kinase: GM415_11430.
(4) GDP <=> GTP. ATP + GDP <=> ADP + GTP (R00330, EC 2.7.4.6). Catalysed by nucleoside-diphosphate kinase: GM415_13835.

Adenine ribonucleotide biosynthesis, IMP => ADP,ATP (module M00049, complete in this genome):
(1) IMP => N6-(1,2-Dicarboxyethyl)-AMP. GTP + IMP + L-Aspartate <=> GDP + Orthophosphate + N6-(1,2-Dicarboxyethyl)-AMP (R01135, EC 6.3.4.4). Catalysed by adenylosuccinate synthase: GM415_11045.
(2) N6-(1,2-Dicarboxyethyl)-AMP => AMP. N6-(1,2-Dicarboxyethyl)-AMP <=> Fumarate + AMP (R01083, EC 4.3.2.2). Catalysed by adenylosuccinate lyase: GM415_01650.
(3) AMP <=> ADP. ATP + AMP <=> 2 ADP (R00127, EC 2.7.4.3). Catalysed by adenylate kinase: GM415_13945.
(4) ADP <=> ATP. ATP + NDP <=> ADP + Nucleoside triphosphate (R00331, EC 2.7.4.6). Catalysed by nucleoside-diphosphate kinase: GM415_13835.

De novo purine biosynthesis, PRPP + glutamine => IMP (module M00048, partly present):
(1) 5-Phospho-alpha-D-ribose 1-diphosphate + L-Glutamine => 5-Phosphoribosylamine. 5-Phosphoribosylamine + Diphosphate + L-Glutamate <=> L-Glutamine + 5-Phospho-alpha-D-ribose 1-diphosphate + H2O (R01072, EC 2.4.2.14). Catalysed by amidophosphoribosyltransferase: GM415_10750.
(2) 5-Phosphoribosylamine => 5'-Phosphoribosylglycinamide. ATP + 5-Phosphoribosylamine + Glycine <=> ADP + Orthophosphate + 5'-Phosphoribosylglycinamide (R04144, EC 6.3.4.13). Catalysed by phosphoribosylamine---glycine ligase: purD (GM415_04825).
(3) 5'-Phosphoribosylglycinamide => 5'-Phosphoribosyl-N-formylglycinamide. 10-Formyltetrahydrofolate + 5'-Phosphoribosylglycinamide <=> Tetrahydrofolate + 5'-Phosphoribosyl-N-formylglycinamide (R04325, EC 2.1.2.2). Catalysed by phosphoribosylglycinamide formyltransferase 1: purN (GM415_07875). Alternatively: Formate + ATP + 5'-Phosphoribosylglycinamide <=> ADP + Orthophosphate + 5'-Phosphoribosyl-N-formylglycinamide (R06974, EC 6.3.1.21). Catalysed by phosphoribosylglycinamide formyltransferase 2: purT (GM415_17930).
(4) 5'-Phosphoribosyl-N-formylglycinamide => 2-(Formamido)-N1-(5'-phosphoribosyl)acetamidine. ATP + 5'-Phosphoribosyl-N-formylglycinamide + L-Glutamine + H2O <=> ADP + Orthophosphate + 2-(Formamido)-N1-(5'-phosphoribosyl)acetamidine + L-Glutamate (R04463, EC 6.3.5.3). Catalysed by phosphoribosylformylglycinamidine synthase subunit PurQ / glutaminase: GM415_13635; phosphoribosylformylglycinamidine synthase subunit PurSL: GM415_07570.
(5) 2-(Formamido)-N1-(5'-phosphoribosyl)acetamidine => Aminoimidazole ribotide. ATP + 2-(Formamido)-N1-(5'-phosphoribosyl)acetamidine <=> ADP + Orthophosphate + Aminoimidazole ribotide (R04208, EC 6.3.3.1). Catalysed by phosphoribosylformylglycinamidine cyclo-ligase: GM415_03765.
(6) Aminoimidazole ribotide => 5-Carboxyamino-1-(5-phospho-D-ribosyl)imidazole. Reaction R07404. No gene is listed for this step.
(7) 5-Carboxyamino-1-(5-phospho-D-ribosyl)imidazole <=> 1-(5-Phospho-D-ribosyl)-5-amino-4-imidazolecarboxylate (R07405, EC 5.4.99.18). Catalysed by 5-(carboxyamino)imidazole ribonucleotide mutase: purE (GM415_04830).
(8) 1-(5-Phospho-D-ribosyl)-5-amino-4-imidazolecarboxylate <=> 1-(5'-Phosphoribosyl)-5-amino-4-(N-succinocarboxamide)-imidazole. ATP + 1-(5-Phospho-D-ribosyl)-5-amino-4-imidazolecarboxylate + L-Aspartate <=> ADP + Orthophosphate + 1-(5'-Phosphoribosyl)-5-amino-4-(N-succinocarboxamide)-imidazole (R04591, EC 6.3.2.6). Catalysed by phosphoribosylaminoimidazole-succinocarboxamide synthase: GM415_10910.
(9) 1-(5'-Phosphoribosyl)-5-amino-4-(N-succinocarboxamide)-imidazole <=> 1-(5'-Phosphoribosyl)-5-amino-4-imidazolecarboxamide. 1-(5'-Phosphoribosyl)-5-amino-4-(N-succinocarboxamide)-imidazole <=> Fumarate + 1-(5'-Phosphoribosyl)-5-amino-4-imidazolecarboxamide (R04559, EC 4.3.2.2). Catalysed by adenylosuccinate lyase: GM415_01650.
(10) 1-(5'-Phosphoribosyl)-5-amino-4-imidazolecarboxamide => 1-(5'-Phosphoribosyl)-5-formamido-4-imidazolecarboxamide. 10-Formyltetrahydrofolate + 1-(5'-Phosphoribosyl)-5-amino-4-imidazolecarboxamide <=> Tetrahydrofolate + 1-(5'-Phosphoribosyl)-5-formamido-4-imidazolecarboxamide (R04560, EC 2.1.2.3). Catalysed by phosphoribosylaminoimidazolecarboxamide formyltransferase / IMP cyclohydrolase: GM415_11030.
(11) 1-(5'-Phosphoribosyl)-5-formamido-4-imidazolecarboxamide <=> IMP. IMP + H2O <=> 1-(5'-Phosphoribosyl)-5-formamido-4-imidazolecarboxamide (R01127, EC 3.5.4.10). Catalysed by phosphoribosylaminoimidazolecarboxamide formyltransferase / IMP cyclohydrolase: GM415_11030.

Adenine ribonucleotide degradation, AMP => Urate (module M00958, partly present):
(1) AMP => IMP. Reaction R00181. No gene is listed for this step.
(2) IMP => Inosine. IMP + H2O <=> Inosine + Orthophosphate (R01126, EC 3.1.3.5). Catalysed by 5'/3'-nucleotidase: surE (GM415_14395).
(3) From the substrate of step 1: AMP => Adenosine. AMP + H2O <=> Adenosine + Orthophosphate (R00183, EC 3.1.3.5). Catalysed by 5'/3'-nucleotidase: surE.
(4) Adenosine => Inosine. Adenosine + H2O <=> Inosine + Ammonia (R01560, EC 3.5.4.4). Catalysed by purine-nucleoside/S-methyl-5'-thioadenosine phosphorylase / adenosine deaminase: GM415_03115.
(5) Inosine <=> Hypoxanthine. Inosine + Orthophosphate <=> Hypoxanthine + alpha-D-Ribose 1-phosphate (R01863, EC 2.4.2.1). Catalysed by purine-nucleoside phosphorylase: GM415_15805; purine-nucleoside/S-methyl-5'-thioadenosine phosphorylase / adenosine deaminase: GM415_03115; purine/pyrimidine-nucleoside phosphorylase: GM415_03725.
(6) Hypoxanthine => Xanthine. Hypoxanthine + NAD+ + H2O <=> Xanthine + NADH + H+ (R01768, EC 1.17.1.4). Catalysed by xanthine dehydrogenase FAD-binding subunit: GM415_17645.
(7) Xanthine => Urate. Xanthine + NAD+ + H2O <=> Urate + NADH + H+ (R02103, EC 1.17.1.4). Catalysed by xanthine dehydrogenase FAD-binding subunit: GM415_17645.

Deoxyribonucleotide biosynthesis, ADP/GDP/CDP/UDP => dATP/dGTP/dCTP/dUTP (module M00053, partly present):
(1) ADP => dADP. dADP + Thioredoxin disulfide + H2O <=> Thioredoxin + ADP (R02017, EC 1.17.4.1). Catalysed by ribonucleoside-diphosphate reductase alpha chain: GM415_06760.
(2) dADP <=> dATP. ATP + dADP <=> ADP + dATP (R01137, EC 2.7.4.6). Catalysed by nucleoside-diphosphate kinase: GM415_13835.
(3) New starting compound: GDP => dGDP. dGDP + Thioredoxin disulfide + H2O <=> GDP + Thioredoxin (R02019, EC 1.17.4.1). Catalysed by ribonucleoside-diphosphate reductase alpha chain: GM415_06760.
(4) dGDP <=> dGTP. ATP + dGDP <=> ADP + dGTP (R01857, EC 2.7.4.6). Catalysed by nucleoside-diphosphate kinase: GM415_13835.
(5) New starting compound: CDP => dCDP. dCDP + Thioredoxin disulfide + H2O <=> Thioredoxin + CDP (R02024, EC 1.17.4.1). Catalysed by ribonucleoside-diphosphate reductase alpha chain: GM415_06760.
(6) dCDP => dCTP. ATP + dCDP <=> ADP + dCTP (R02326, EC 2.7.4.6). Catalysed by nucleoside-diphosphate kinase: GM415_13835.
(7) New starting compound: UDP => dUDP. dUDP + Thioredoxin disulfide + H2O <=> Thioredoxin + UDP (R02018, EC 1.17.4.1). Catalysed by ribonucleoside-diphosphate reductase alpha chain: GM415_06760.
(8) dUDP => dUTP. ATP + dUDP <=> ADP + dUTP (R02331, EC 2.7.4.6). Catalysed by nucleoside-diphosphate kinase: GM415_13835.

Guanine ribonucleotide degradation, GMP => Urate (module M00959, partly present):
(1) GMP => Guanosine. GMP + H2O <=> Guanosine + Orthophosphate (R01227, EC 3.1.3.5). Catalysed by 5'/3'-nucleotidase: surE.
(2) Guanosine <=> Guanine. Guanosine + Orthophosphate <=> Guanine + alpha-D-Ribose 1-phosphate (R02147, EC 2.4.2.1). Catalysed by purine-nucleoside phosphorylase: GM415_15805; purine-nucleoside/S-methyl-5'-thioadenosine phosphorylase / adenosine deaminase: GM415_03115; purine/pyrimidine-nucleoside phosphorylase: GM415_03725.
(3) Guanine => Xanthine. Reaction R01676. No gene is listed for this step.
(4) Xanthine => Urate. Reaction R02103 (GM415_17645), as in step 7 of module M00958.

Further reactions:
(S)-Allantoin <=> Allantoate. (S)-Allantoin + H2O <=> Allantoate (R02425, EC 3.5.2.5). Catalysed by allantoinase: allB (GM415_17855).
D-Ribose 5-phosphate => 5-Phospho-alpha-D-ribose 1-diphosphate. ATP + D-Ribose 5-phosphate <=> AMP + 5-Phospho-alpha-D-ribose 1-diphosphate (R01049, EC 2.7.6.1). Catalysed by ribose-phosphate pyrophosphokinase: prs (GM415_10240).
1-(5'-Phosphoribosyl)-5-amino-4-imidazolecarboxamide <=> 5-Amino-4-imidazolecarboxyamide. 1-(5'-Phosphoribosyl)-5-amino-4-imidazolecarboxamide + Diphosphate <=> 5-Amino-4-imidazolecarboxyamide + 5-Phospho-alpha-D-ribose 1-diphosphate (R04378, EC 2.4.2.7). Catalysed by adenine phosphoribosyltransferase: GM415_13780.
Hypoxanthine => IMP. IMP + Diphosphate <=> Hypoxanthine + 5-Phospho-alpha-D-ribose 1-diphosphate (R01132, EC 2.4.2.8). Catalysed by hypoxanthine phosphoribosyltransferase: hpt (GM415_06915).
Adenine <=> Deoxyadenosine. Deoxyadenosine + Orthophosphate <=> Adenine + 2-Deoxy-D-ribose 1-phosphate (R02557, EC 2.4.2.1). Catalysed by purine-nucleoside phosphorylase: GM415_15805.
dAMP <=> dADP. ATP + dAMP <=> ADP + dADP (R01547, EC 2.7.4.3). Catalysed by adenylate kinase: GM415_13945.
dAMP <=> Deoxyadenosine. dAMP + H2O <=> Deoxyadenosine + Orthophosphate (R02088, EC 3.1.3.5). Catalysed by 5'/3'-nucleotidase: surE.
Deoxyinosine <=> Hypoxanthine. Deoxyinosine + Orthophosphate <=> Hypoxanthine + 2-Deoxy-D-ribose 1-phosphate (R02748, EC 2.4.2.1). Catalysed by purine-nucleoside phosphorylase: GM415_15805.
AMP <=> Adenine. AMP + Diphosphate <=> Adenine + 5-Phospho-alpha-D-ribose 1-diphosphate (R00190, EC 2.4.2.7). Catalysed by adenine phosphoribosyltransferase: GM415_13780.
Adenosine <=> AMP. ATP + Adenosine <=> ADP + AMP (R00185, EC 2.7.1.20). Catalysed by adenosine kinase: GM415_13285.
Adenosine <=> Adenine. Adenosine + Orthophosphate <=> Adenine + alpha-D-Ribose 1-phosphate (R01561, EC 2.4.2.1). Catalysed by purine-nucleoside phosphorylase: GM415_15805; purine-nucleoside/S-methyl-5'-thioadenosine phosphorylase / adenosine deaminase: GM415_03115; purine/pyrimidine-nucleoside phosphorylase: GM415_03725.
Xanthine => Xanthosine 5'-phosphate. Xanthosine 5'-phosphate + Diphosphate <=> Xanthine + 5-Phospho-alpha-D-ribose 1-diphosphate (R02142, EC 2.4.2.22, 2.4.2.8). Catalysed by hypoxanthine phosphoribosyltransferase: hpt; xanthine phosphoribosyltransferase: GM415_13420.
Xanthosine 5'-phosphate => Xanthosine. Xanthosine 5'-phosphate + H2O <=> Xanthosine + Orthophosphate (R02719, EC 3.1.3.5). Catalysed by 5'/3'-nucleotidase: surE.
Xanthosine <=> Xanthine. Xanthosine + Orthophosphate <=> Xanthine + alpha-D-Ribose 1-phosphate (R02297, EC 2.4.2.1). Catalysed by purine-nucleoside phosphorylase: GM415_15805; purine/pyrimidine-nucleoside phosphorylase: GM415_03725.
(S)-Allantoin <=> (R)(-)-Allantoin (R03925, EC 5.1.99.3). Catalysed by allantoin racemase: GM415_17850.
(S)-Ureidoglycine => (S)-Ureidoglycolate. (S)-Ureidoglycine + H2O <=> (S)-Ureidoglycolate + Ammonia (R05554, EC 3.5.3.26). Catalysed by (S)-ureidoglycine aminohydrolase: GM415_09130, GM415_17870.
ADP => P1,P4-Bis(5'-adenosyl)tetraphosphate. ADP + ATP <=> Orthophosphate + P1,P4-Bis(5'-adenosyl)tetraphosphate (R00126, EC 2.7.7.53). Catalysed by ATP adenylyltransferase: GM415_14020.
ATP => AMP. ATP + H2O <=> AMP + Diphosphate (R00087, EC 3.6.1.9). Catalysed by nucleoside triphosphate diphosphatase: mazG (GM415_15900).
ATP => 3',5'-Cyclic AMP. ATP <=> 3',5'-Cyclic AMP + Diphosphate (R00089, EC 4.6.1.1). Catalysed by adenylate cyclase: GM415_13565; adenylate cyclase, class 2: GM415_14925.
ATP => dATP. ATP + Formate <=> dATP + CO2 + H2O (R11634, EC 1.1.98.6). Catalysed by ribonucleoside-triphosphate reductase (formate): GM415_08735.
Guanine => GMP. GMP + Diphosphate <=> Guanine + 5-Phospho-alpha-D-ribose 1-diphosphate (R01229, EC 2.4.2.22, 2.4.2.8). Catalysed by hypoxanthine phosphoribosyltransferase: hpt; xanthine phosphoribosyltransferase: GM415_13420.
dGTP => dGMP. dGTP + H2O <=> dGMP + Diphosphate (R01855, EC 3.6.1.-). Catalysed by XTP/dITP diphosphohydrolase: rdgB (GM415_07420).
dGMP <=> Deoxyguanosine. dGMP + H2O <=> Deoxyguanosine + Orthophosphate (R01968, EC 3.1.3.5). Catalysed by 5'/3'-nucleotidase: surE.
dGMP <=> dGDP. ATP + dGMP <=> ADP + dGDP (R02090, EC 2.7.4.8). Catalysed by guanylate kinase: GM415_11430.
N6-Succino-2-amino-2'-deoxyadenylate => dZMP. N6-Succino-2-amino-2'-deoxyadenylate <=> dZMP + Fumarate (R12851, EC 4.3.2.2). Catalysed by adenylosuccinate lyase: GM415_01650.
dZMP => dZDP. dZMP + ATP <=> dZDP + ADP (R12852, EC 2.7.4.8). Catalysed by guanylate kinase: GM415_11430.
dZDP => dZTP. dZDP + ATP <=> dZTP + ADP (R12853, EC 2.7.4.6). Catalysed by nucleoside-diphosphate kinase: GM415_13835.
Deoxyguanosine <=> Guanine. Deoxyguanosine + Orthophosphate <=> Guanine + 2-Deoxy-D-ribose 1-phosphate (R01969, EC 2.4.2.1). Catalysed by purine-nucleoside phosphorylase: GM415_15805.
dGTP => Deoxyguanosine. dGTP + H2O <=> Deoxyguanosine + Triphosphate (R01856, EC 3.1.5.1). Catalysed by dGTPase: dgt (GM415_13460).
GTP => GMP. GTP + H2O <=> GMP + Diphosphate (R00426, EC 3.6.1.9). Catalysed by nucleoside triphosphate diphosphatase: mazG.
GTP => Guanosine 3'-diphosphate 5'-triphosphate. ATP + GTP <=> AMP + Guanosine 3'-diphosphate 5'-triphosphate (R00429, EC 2.7.6.5). Catalysed by GTP diphosphokinase / guanosine-3',5'-bis(diphosphate) 3'-diphosphatase: GM415_15725.
Guanosine 3'-diphosphate 5'-triphosphate <=> Guanosine 3',5'-bis(diphosphate). Guanosine 3'-diphosphate 5'-triphosphate + H2O <=> Guanosine 3',5'-bis(diphosphate) + Orthophosphate (R03409, EC 3.6.1.11, 3.6.1.40). Catalysed by exopolyphosphatase / guanosine-5'-triphosphate,3'-diphosphate pyrophosphatase: GM415_08410.
Guanosine 3',5'-bis(diphosphate) <=> GDP. Guanosine 3',5'-bis(diphosphate) + H2O <=> GDP + Diphosphate (R00336, EC 3.1.7.2). Catalysed by GTP diphosphokinase / guanosine-3',5'-bis(diphosphate) 3'-diphosphatase: GM415_15725.
GTP => 3',5'-Cyclic GMP. GTP <=> 3',5'-Cyclic GMP + Diphosphate (R00434, EC 4.6.1.1). Catalysed by adenylate cyclase: GM415_13565; adenylate cyclase, class 2: GM415_14925.
GTP => dGTP. GTP + Formate <=> dGTP + CO2 + H2O (R11633, EC 1.1.98.6). Catalysed by ribonucleoside-triphosphate reductase (formate): GM415_08735.
IDP <=> ITP. ATP + IDP <=> ADP + ITP (R00722, EC 2.7.4.6). Catalysed by nucleoside-diphosphate kinase: GM415_13835.
ITP => IMP. ITP + H2O <=> IMP + Diphosphate (R00720, EC 3.6.1.66). Catalysed by XTP/dITP diphosphohydrolase: rdgB; nucleoside triphosphate diphosphatase: mazG.
alpha-D-Ribose 1-phosphate <=> D-Ribose 5-phosphate (R01057, EC 5.4.2.2). Catalysed by phosphoglucomutase: GM415_01220; phosphomannomutase / phosphoglucomutase: GM415_06380.
XTP => Xanthosine 5'-phosphate. XTP + H2O <=> Xanthosine 5'-phosphate + Diphosphate (R02720, EC 3.6.1.66). Catalysed by XTP/dITP diphosphohydrolase: rdgB.
dIDP <=> dITP. ATP + dIDP <=> ADP + dITP (R03530, EC 2.7.4.6). Catalysed by nucleoside-diphosphate kinase: GM415_13835.
dITP => 2'-Deoxyinosine 5'-phosphate. dITP + H2O <=> 2'-Deoxyinosine 5'-phosphate + Diphosphate (R03531, EC 3.6.1.66). Catalysed by XTP/dITP diphosphohydrolase: rdgB.
2',3'-Cyclic AMP => 3'-AMP. 2',3'-Cyclic AMP + H2O <=> 3'-AMP (R03537, EC 3.1.4.16). Catalysed by 2',3'-cyclic-nucleotide 2'-phosphodiesterase: GM415_02765.
3'-AMP => Adenosine. 3'-AMP + H2O <=> Adenosine + Orthophosphate (R01562, EC 3.1.3.6). Catalysed by 5'/3'-nucleotidase: surE.
2',3'-Cyclic GMP => Guanosine 3'-phosphate. 2',3'-Cyclic GMP + H2O <=> Guanosine 3'-phosphate (R05135, EC 3.1.4.16). Catalysed by 2',3'-cyclic-nucleotide 2'-phosphodiesterase: GM415_02765.
Guanosine 3'-phosphate => Guanosine. Guanosine 3'-phosphate + H2O <=> Guanosine + Orthophosphate (R02148, EC 3.1.3.6). Catalysed by 5'/3'-nucleotidase: surE.
Sulfate => Adenylyl sulfate. ATP + Sulfate <=> Diphosphate + Adenylyl sulfate (R00529, EC 2.7.7.4). Catalysed by sulfate adenylyltransferase: sat (GM415_07080).
Adenylyl sulfate => 3'-Phosphoadenylyl sulfate. ATP + Adenylyl sulfate <=> ADP + 3'-Phosphoadenylyl sulfate (R00509, EC 2.7.1.25). Catalysed by adenylylsulfate kinase: cysC (GM415_02100), GM415_13295.
Adenylyl sulfate => P1,P4-Bis(5'-adenosyl)tetraphosphate. Adenylyl sulfate + ATP <=> Sulfate + P1,P4-Bis(5'-adenosyl)tetraphosphate (R01618, EC 2.7.7.53). Catalysed by ATP adenylyltransferase: GM415_14020.

Modules complete in this genome:
Adenine ribonucleotide biosynthesis, IMP => ADP,ATP (M00049)
Guanine ribonucleotide biosynthesis, IMP => GDP,GTP (M00050)
PRPP biosynthesis, ribose-5P => PRPP (M00005)
